Propanoate degradation in Rubrivivax rivuli

Class: Organic acid metabolism. Proteins placed by automatic annotation (unreviewed entries).

Member: aconitate hydratase (EC 4.2.1.3); 2-methylisocitrate dehydratase (EC 4.2.1.99). Genes: acnB (EOE66_17560, A0A437RCI5)
  citrate = D-threo-isocitrate [RHEA:10336]
  (2S,3R)-3-hydroxybutane-1,2,3-tricarboxylate = 2-methyl-cis-aconitate + H2O [RHEA:17941]
